Fatty acid beta-oxidation in Oceanobacillus bengalensis

Class: Lipid metabolism. Proteins placed by automatic annotation (unreviewed entries).

Member: 3-hydroxyacyl-CoA dehydrogenase (EC 1.1.1.35). Genes: D8M05_11050 (A0A494YXU6)
  a (3S)-3-hydroxyacyl-CoA + NAD(+) = a 3-oxoacyl-CoA + NADH + H(+) [RHEA:22432]
